1,6-anhydro-N-acetylmuramate degradation in Flavobacterium johnsoniae UW101

Class: Amino-sugar metabolism. Proteins placed by automatic annotation (unreviewed entries).

Member: anhydro-N-acetylmuramic acid kinase (EC 2.7.1.170). Genes: anmK (Fjoh_2123, A5FI18)
  1,6-anhydro-N-acetyl-beta-muramate + ATP + H2O = N-acetyl-D-muramate 6-phosphate + ADP + H(+) [RHEA:24952]
